Cellular respiration > oxidative phosphorylation > NADH dehydrogenase complex > non-core modules > component NduFS6
Triticum turgidum, MapMan bin assignment (PLAZA 5.0)

Identifier: 2.4.1.4.5
Parent bin: Cellular respiration > oxidative phosphorylation > NADH dehydrogenase complex > non-core modules

Genes assigned to this bin (1):
- TRITD7Bv1G107790
